Motor proteins - Fusarium verticillioides
KEGG pathway fvr04814
Organism: Fusarium verticillioides (Eukaryotes > Fungi > Ascomycetes > Sordariomycetes)
Derived from the reference map by orthology, which does not show that the pathway is active here.
Class: Cellular Processes > Cell motility

## Genes
* FVEG_15418: dynein heavy chain 1, cytosolic [K10413]
* FVEG_00889: dynein intermediate chain, cytosolic [K10415]
* FVEG_15367: hypothetical protein [K10416]
* FVEG_00649: dynein light chain, cytoplasmic [K10418]
* FVEG_02286: hypothetical protein [K10419]
* FVEG_15550: dynactin 1 [K04648]
* FVEG_05545: hypothetical protein [K10426]
* FVEG_03047: dynactin 5 [K10427]
* FVEG_03860: dynactin 6 [K10428]
* FVEG_03116: actin-like protein [K16575]
* FVEG_02048: F-actin-capping protein subunit alpha [K10364]
* FVEG_01355: F-actin-capping protein subunit beta [K10365]
* FVEG_11397: hypothetical protein [K16536]
* FVEG_00557: tubulin alpha chain [K07374]
* FVEG_00855: tubulin alpha chain [K07374]
* FVEG_04081: tubulin beta chain [K07375]
* FVEG_05512: tubulin beta chain [K07375]
* FVEG_02785: tubulin gamma chain [K10389]
* FVEG_06073: kinesin heavy chain [K10396; EC 5.6.1.3]
* FVEG_02918: kinesin family member 1/13/14 [K10392]
* FVEG_00494: kinesin family member 11 [K10398]
* FVEG_01127: centromeric protein E [K11498]
* FVEG_03611: kinesin family member 18/19 [K10401]
* FVEG_04789: hypothetical protein [K10393]
* FVEG_07513: kinesin family member C1 [K10405; EC 5.6.1.4]
* FVEG_09486: myosin-1 [K10356]
* FVEG_07789: hypothetical protein [K10357]
* FVEG_01943: myosin heavy chain [K10352]
* FVEG_07930: actin beta/gamma 1 [K10355]
* FVEG_07813: hypothetical protein [K17945]
